21 > 3 > 5 > 5 > 1
Solanum tuberosum, MapMan bin assignment (Mercator4 v7, UniTato)

Identifier: 21.3.5.5.1
Parent bin: Cell wall organisation > pectin > modification and degradation > pectin-dependent cell adhesion

Genes assigned to this bin (2):
- Soltu.DM.02G030360
- Soltu.DM.06G033620
